Organism: Salvia bowleyana
Source: MapMan bin assignment (PLAZA 5.0)

CDP-diacylglycerol synthase (3):
SalBow5G1302, SalBow2G2101, SalBow3G3645

Phosphatidylglycerophosphate synthase (2):
SalBow3G3363, SalBow4G1984

Phosphatidylglycerophosphate phosphatase (2):
SalBow7G1748, SalBow7G3906

Phosphatidylglycerophosphate phosphatase (2):
SalBow1G6633, SalBow5G4398

MapMan bin: Lipid metabolism > glycerolipid biosynthesis > phosphatidylglycerol
Identifier: 5.2.7
Parent bin: Lipid metabolism > glycerolipid biosynthesis
Child terms with annotated genes: Lipid metabolism > glycerolipid biosynthesis > phosphatidylglycerol > CDP-diacylglycerol synthase (3); Lipid metabolism > glycerolipid biosynthesis > phosphatidylglycerol > phosphatidylglycerophosphate synthase (PGPS) (2); Lipid metabolism > glycerolipid biosynthesis > phosphatidylglycerol > phosphatidylglycerophosphate phosphatase (PGPP) (2); Lipid metabolism > glycerolipid biosynthesis > phosphatidylglycerol > phosphatidylglycerophosphate phosphatase (PTPMT) (2)
